Organism: Sulfuricella denitrificans skB26, genome GCF_000297055.2 (Betaproteobacteria); 7 of 12 orthologous groups of one pathway present.

- MenF, Isochorismate synthase (COG1169; EC 5.4.4.2): SCD_RS15530 (WP_009206845.1, 450 aa)
  chorismate = isochorismate
- MenD, 2-succinyl-5-enolpyruvyl-6-hydroxy-3-cyclohexene-1-carboxylate synthase (COG1165; EC 2.2.1.9): SCD_RS01790 (WP_009206844.1, 565 aa)
  isochorismate + 2-oxoglutarate + H(+) = 5-enolpyruvoyl-6-hydroxy-2-succinyl-cyclohex-3-ene-1-carboxylate + CO2
- MenH, 2-succinyl-6-hydroxy-2,4-cyclohexadiene-1-carboxylate synthase (COG0596; EC 4.2.99.20): SCD_RS08600 (WP_009204745.1, 284 aa), SCD_RS13175 (WP_009207577.1, 257 aa)
  5-enolpyruvoyl-6-hydroxy-2-succinyl-cyclohex-3-ene-1-carboxylate = (1R,6R)-6-hydroxy-2-succinyl-cyclohexa-2,4-diene-1-carboxylate + pyruvate
- MenE/FadK, O-succinylbenzoic acid-CoA ligase (COG0318; EC 6.2.1.26): SCD_RS01780 (WP_009206846.1, 441 aa)
  2-succinylbenzoate + ATP + CoA = 2-succinylbenzoyl-CoA + AMP + diphosphate
- MenB, 1,4-dihydroxy-2-naphthoyl-CoA synthase (COG0447; EC 4.1.3.36): SCD_RS01705 (WP_009206861.1, 271 aa)
  2-succinylbenzoyl-CoA + H(+) = 1,4-dihydroxy-2-naphthoyl-CoA + H2O
- FadM, 1,4-dihydroxy-2-naphthoyl-CoA hydrolase (COG0824; EC 3.1.2.28): SCD_RS03345 (WP_009206538.1, 148 aa)
  1,4-dihydroxy-2-naphthoyl-CoA + H2O = 1,4-dihydroxy-2-naphthoate + CoA + H(+)
- MenA, 1,4-dihydroxy-2-naphthoate polyprenyltransferase (COG1575; EC 2.5.1.74): SCD_RS01710 (WP_009206860.1, 327 aa)
  an all-trans-polyprenyl diphosphate + 1,4-dihydroxy-2-naphthoate + H(+) = a 2-demethylmenaquinol + CO2 + diphosphate
Not found in this genome: MenC (COG1441), MqnA (COG1427), Add (COG1816), MtnN (COG0775), MqnD (COG2107)

Pathway or system: Menaquinone biosynthesis.
